Organism: Mus musculus
Source: Rat Genome Database disease ontology annotations
Evidence codes: ISO sequence orthology

Genes annotated directly (71):
- Aars1 (alanyl-tRNA synthetase 1): ISO from ClinVar PMID:25741868
- Abcb4 (ATP-binding cassette, sub-family B member 4): ISO from ClinVar PMID:17726488
- Afg2a (AFG2 AAA ATPase homolog A): ISO from ClinVar PMID:25741868
- Asxl3 (ASXL transcriptional regulator 3): ISO from ClinVar PMID:25741868
- Atm (ataxia telangiectasia mutated): ISO from ClinVar PMID:15054841
- Atp1a3 (ATPase, Na+/K+ transporting, alpha 3 polypeptide): ISO from ClinVar PMID:14499619
- Atp7b (ATPase, copper transporting, beta polypeptide): ISO from ClinVar PMID:18373411
- Bmpr1b (bone morphogenetic protein receptor, type 1B): ISO from ClinVar PMID:25741868
- Braf (B-Raf proto-oncogene, serine/threonine kinase): ISO from ClinVar PMID:16474404
- Brat1 (BRCA1-associated ATM activator 1): ISO from ClinVar PMID:22279524
- Cacna1a (calcium channel, voltage-dependent, P/Q type, alpha 1A subunit): ISO from ClinVar PMID:26467025
- Caprin1 (cell cycle associated protein 1): ISO from ClinVar PMID:25741868
- Cebpa (CCAAT/enhancer binding protein alpha): ISO from ClinVar PMID:19731081
- Cit (citron): ISO from ClinVar PMID:25741868
- Cln8 (CLN8 transmembrane ER and ERGIC protein): ISO from ClinVar PMID:28492532
- Col1a2 (collagen, type I, alpha 2): ISO from ClinVar PMID:11288717
- Col3a1 (collagen, type III, alpha 1): ISO from ClinVar PMID:25741868
- Cpap (centrosome assembly and centriole elongation protein): ISO from ClinVar PMID:15793586
- Crh (corticotropin releasing hormone): ISO from CTD PMID:1914160
- Csnk2a1 (casein kinase 2, alpha 1 polypeptide): ISO from ClinVar PMID:11574463
- Ctnnb1 (catenin beta 1): ISO from ClinVar PMID:25741868
- Ddx3x (DEAD box helicase 3, X-linked): ISO from ClinVar PMID:25741868
- Deaf1 (DEAF1, transcription factor): ISO from ClinVar PMID:24668509
- Dscam (DS cell adhesion molecule): ISO from ClinVar PMID:28191889
- Ears2 (glutamyl-tRNA synthetase 2, mitochondrial): ISO from ClinVar PMID:22492562
- Fat1 (FAT atypical cadherin 1): ISO from ClinVar PMID:28492532
- Fhl1 (four and a half LIM domains 1): ISO from ClinVar PMID:25246303
- Foxg1 (forkhead box G1): ISO from ClinVar PMID:19578037
- Gnb1 (guanine nucleotide binding protein (G protein), beta 1): ISO from ClinVar PMID:28087732
- Gphn (gephyrin): ISO from ClinVar PMID:28492532
- H3f3b (H3.3 histone B): ISO from ClinVar PMID:33268356
- Hibch (3-hydroxyisobutyryl-Coenzyme A hydrolase): ISO from ClinVar PMID:25741868
- Huwe1 (HECT, UBA and WWE domain containing 1): ISO from ClinVar PMID:25741868
- Kcna1 (potassium voltage-gated channel, shaker-related subfamily, member 1): ISO from ClinVar PMID:23349320
- Kcnq2 (potassium voltage-gated channel, subfamily Q, member 2): ISO from ClinVar PMID:25741868
- Kras (Kras proto-oncogene, GTPase): ISO from ClinVar PMID:25741868
- Lins1 (lines homolog 1): ISO from ClinVar PMID:25741868
- Lonp1 (lon peptidase 1, mitochondrial): ISO from ClinVar PMID:25741868
- Lrsam1 (leucine rich repeat and sterile alpha motif containing 1): ISO from ClinVar PMID:25741868
- Mars1 (methionine-tRNA synthetase 1): ISO from ClinVar PMID:24103465
- Mecp2 (methyl CpG binding protein 2): ISO from ClinVar PMID:10508514
- Med12 (mediator complex subunit 12): ISO from ClinVar PMID:25741868
- Mef2c (myocyte enhancer factor 2C): ISO from CTD PMID:20412115
- Mitf (melanogenesis associated transcription factor): ISO from ClinVar PMID:10578055
- Msl3 (MSL complex subunit 3): ISO from ClinVar PMID:25741868
- mt-Te (tRNA glutamic acid, mitochondrial): ISO from ClinVar PMID:28027978
- mt-Ty (tRNA tyrosine, mitochondrial): ISO from ClinVar PMID:11071502
- Myt1l (myelin transcription factor 1-like): ISO from ClinVar PMID:25741868
- Nexmif (neurite extension and migration factor): ISO from ClinVar PMID:25741868
- Nras (Nras proto-oncogene, GTPase): ISO from ClinVar PMID:25741868
- Ogt (O-linked N-acetylglucosamine (GlcNAc) transferase (UDP-N-acetylglucosamine:polypeptide-N-acetylglucosaminyl transferase)): ISO from ClinVar PMID:12724313
- Oxt (oxytocin): ISO from CTD PMID:18775368
- Pak3 (p21 (RAC1) activated kinase 3): ISO from ClinVar PMID:25741868
- Pogz (pogo transposable element with ZNF domain): ISO from ClinVar PMID:25741868
- Prkar1a (protein kinase, cAMP dependent regulatory, type I, alpha): ISO from ClinVar PMID:11115848
- Ptch1 (patched 1): ISO from ClinVar PMID:25637381
- Rnaseh2b (ribonuclease H2, subunit B): ISO from ClinVar PMID:16845400
- Rps6ka3 (ribosomal protein S6 kinase A3): ISO from ClinVar PMID:25741868
- Rsph4a (radial spoke head 4 homolog A (Chlamydomonas)): ISO from ClinVar PMID:16199547
- Scn2a (sodium channel, voltage-gated, type II, alpha): ISO from ClinVar PMID:27824329
- Scn8a (sodium channel, voltage-gated, type VIII, alpha): ISO from ClinVar PMID:25741868
- Shank3 (SH3 and multiple ankyrin repeat domains 3): ISO from ClinVar PMID:25741868
- Tbl1xr1 (Tbl1x/y related 1): ISO from ClinVar PMID:26769062
- Tcf4 (transcription factor 4): ISO from ClinVar PMID:16199547
- Tgfbr2 (transforming growth factor, beta receptor II): ISO from ClinVar PMID:21270064
- Trh (thyrotropin releasing hormone): ISO from CTD PMID:8736133
- Tsc2 (TSC complex subunit 2): ISO from ClinVar PMID:25741868
- Ube2a (ubiquitin-conjugating enzyme E2A): ISO from ClinVar PMID:25741868
- Ush2a (usherin): ISO from ClinVar PMID:10729113
- Zbtb20 (zinc finger and BTB domain containing 20): ISO from ClinVar PMID:25741868
- Zmynd11 (zinc finger, MYND domain containing 11): ISO from ClinVar PMID:25217958

Genes annotated directly: ISO from ClinVar (13):
- Ash1l (ASH1 like histone lysine methyltransferase)
- Dll1 (delta like canonical Notch ligand 1)
- Eef1a2 (eukaryotic translation elongation factor 1 alpha 2)
- Hecw2 (HECT, C2 and WW domain containing E3 ubiquitin protein ligase 2)
- Hivep2 (human immunodeficiency virus type I enhancer binding protein 2)
- Kmt2a (lysine (K)-specific methyltransferase 2A)
- mt-Atp6 (ATP synthase 6, mitochondrial)
- Mtor (mechanistic target of rapamycin kinase)
- Myh9 (myosin, heavy polypeptide 9, non-muscle)
- Reln (reelin)
- Topors (topoisomerase I binding, arginine/serine-rich)
- Vps13b (vacuolar protein sorting 13B)
- Wdr45 (WD repeat domain 45)

Further genes annotated to more specific terms (1):
- Fam13a (family with sequence similarity 13, member A)

Disease: stereotypic movement disorder
A specific developmental disorder that is characterized by repeated, rhythmic, purposeless movements or activities such as head banging, nail biting, or body rocking.
Identifier: DOID:2303
Synonyms: body rocking; head banging; stereotyped repetitive movements; stereotypic movement disorders; stereotypy habit disorder
Parent terms: is a specific developmental disorder; is a Neurodevelopmental Disorders
Child terms with annotated genes: neurodevelopmental disorder with hypotonia, stereotypic hand movements, and impaired language (2)
